EMBL GEMs Algoriphagus hitonicola DSM 19315: Membrane Lipid Metabolism
Organism: Algoriphagus hitonicola DSM 19315
41 reactions and 17 genes.
The model file names no subsystems; reactions are grouped by the subsystem or pathway that their identifiers have in BiGG, VMH, KEGG or MetaCyc, so a group may be only a fragment of its pathway.

reaction | equation | compartment | EC | gene rule | PMID
Acyl-CoA dehydrogenase (butanoyl-CoA) | Butanoyl-CoA + FAD ⇌ Crotonoyl-CoA + FADH2 | cytosol | 1.3.99.3 | WP_092790404.1 or WP_092793610.1 | -
3-hydroxyacyl-CoA dehydratase (3-hydroxybutanoyl-CoA) | (S)-3-Hydroxybutanoyl-CoA ⇌ Crotonoyl-CoA + H2O | cytosol | 4.2.1.55 | WP_092788562.1 | -
Acyl-CoA dehydrogenase (hexanoyl-CoA) | FAD + Hexanoyl-CoA (n-C6:0CoA) ⇌ FADH2 + Trans-Hex-2-enoyl-CoA | cytosol | 1.3.99.3 | WP_092790404.1 or WP_092793610.1 | -
3-hydroxyacyl-CoA dehydratase (3-hydroxyhexanoyl-CoA) | (S)-3-Hydroxyhexanoyl-CoA ⇌ H2O + Trans-Hex-2-enoyl-CoA | cytosol | 4.2.1.74 | WP_092788562.1 | -
Acyl-CoA dehydrogenase (octanoyl-CoA) | FAD + Octanoyl-CoA (n-C8:0CoA) ⇌ FADH2 + Trans-Oct-2-enoyl-CoA | cytosol | 1.3.99.3 | WP_092790404.1 | -
3-hydroxyacyl-CoA dehydratase (3-hydroxyoctanoyl-CoA) | (S)-3-Hydroxyoctanoyl-CoA ⇌ H2O + Trans-Oct-2-enoyl-CoA | cytosol | 4.2.1.74 | WP_092788562.1 | -
Acyl-CoA dehydrogenase (decanoyl-CoA) | Decanoyl-CoA (n-C10:0CoA) + FAD ⇌ Trans-Dec-2-enoyl-CoA + FADH2 | cytosol | 1.3.99.3 | WP_092790404.1 | -
3-hydroxyacyl-CoA dehydratase (3-hydroxydecanoyl-CoA) | (S)-3-Hydroxydecanoyl-CoA ⇌ Trans-Dec-2-enoyl-CoA + H2O | cytosol | 4.2.1.74 | WP_092788562.1 | -
Acyl-CoA dehydrogenase (dodecanoyl-CoA) | Dodecanoyl-CoA (n-C12:0CoA) + FAD → Trans-Dodec-2-enoyl-CoA + FADH2 | cytosol | 1.3.99.3 | WP_092790404.1 | -
3-hydroxyacyl-CoA dehydratase (3-hydroxydodecanoyl-CoA) | (S)-3-Hydroxydodecanoyl-CoA ⇌ Trans-Dodec-2-enoyl-CoA + H2O | cytosol | 4.2.1.74 | WP_092788562.1 | -
Acyl-CoA dehydrogenase (tetradecanoyl-CoA) | FAD + Tetradecanoyl-CoA (n-C14:0CoA) ⇌ FADH2 + Trans-Tetradec-2-enoyl-CoA | cytosol | 1.3.99.3 | WP_092790404.1 | -
3-cis-2-trans-enoyl-CoA isomerase | Tetradecenoyl-CoA (n-C14:1CoA) ⇌ Trans-Tetradec-2-enoyl-CoA | cytosol | 5.3.3.8 | WP_092788562.1 | -
3-hydroxyacyl-CoA dehydratase (3-hydroxytetradecanoyl-CoA) | (S)-3-Hydroxytetradecanoyl-CoA ⇌ H2O + Trans-Tetradec-2-enoyl-CoA | cytosol | 4.2.1.74 | WP_092788562.1 | -
Acyl-CoA dehydrogenase (octadecanoyl-CoA) | FAD + Stearoyl-CoA (n-C18:0CoA) ⇌ FADH2 + Trans-Octadec-2-enoyl-CoA | cytosol | - | WP_092790404.1 | -
3-cis-2-trans-enoyl-CoA isomerase | Octadecenoyl-CoA (n-C18:1CoA) ⇌ Trans-Octadec-2-enoyl-CoA | cytosol | 5.3.3.8 | WP_092788562.1 | -
3-hydroxyacyl-CoA dehydratase (3-hydroxyoctadecanoyl-CoA) | (S)-3-Hydroxyoctadecanoyl-CoA ⇌ H2O + Trans-Octadec-2-enoyl-CoA | cytosol | 4.2.1.134 | WP_092788562.1 | -
3-cis-2-trans-enoyl-CoA isomerase | Hexadecenoyl-CoA (n-C16:1CoA) ⇌ Trans-Hexadec-2-enoyl-CoA | cytosol | 5.3.3.8 | WP_092788562.1 | -
Acyl-CoA dehydrogenase (hexadecanoyl-CoA) | FAD + Palmitoyl-CoA (n-C16:0CoA) ⇌ FADH2 + Trans-Hexadec-2-enoyl-CoA | cytosol | 1.3.99.3 | WP_092790404.1 | -
3-hydroxyacyl-CoA dehydratase (3-hydroxyhexadecanoyl-CoA) | (S)-3-Hydroxyhexadecanoyl-CoA ⇌ H2O + Trans-Hexadec-2-enoyl-CoA | cytosol | 4.2.1.74 | WP_092788562.1 | -
3-hydroxyacyl-CoA dehydrogenase (3-oxododecanoyl-CoA) | 3-Oxododecanoyl-CoA + H+ + NADH ⇌ (S)-3-Hydroxydodecanoyl-CoA + NAD+ | cytosol | 1.1.1.35 | WP_092789428.1 or WP_092790442.1 | -
3-hydroxyacyl-CoA dehydrogenase (3-oxotetradecanoyl-CoA) | 3-Oxotetradecanoyl-CoA + H+ + NADH ⇌ (S)-3-Hydroxytetradecanoyl-CoA + NAD+ | cytosol | 1.1.1.35 | WP_092789428.1 or WP_092790442.1 | -
Acetyl-CoA C-acetyltransferase | 2 Acetyl-CoA ⇌ Acetoacetyl-CoA + CoA | cytosol | 2.3.1.9 | WP_092791415.1 | -
3-hydroxyacyl-CoA dehydrogenase (acetoacetyl-CoA) | Acetoacetyl-CoA + H+ + NADH ⇌ (S)-3-Hydroxybutanoyl-CoA + NAD+ | cytosol | 1.1.1.35 | WP_092789428.1 | -
Acetyl-CoA C-acyltransferase (butanoyl-CoA) (r) | Acetyl-CoA + Butanoyl-CoA ⇌ 3-Oxohexanoyl-CoA + CoA | cytosol | 2.3.1.9 | WP_092790438.1 | -
3-hydroxyacyl-CoA dehydrogenase (3-oxohexanoyl-CoA) | 3-Oxohexanoyl-CoA + H+ + NADH ⇌ (S)-3-Hydroxyhexanoyl-CoA + NAD+ | cytosol | 1.1.1.35 | WP_092789428.1 or WP_092790442.1 | -
Acetyl-CoA C-acyltransferase (hexanoyl-CoA) (r) | Acetyl-CoA + Hexanoyl-CoA (n-C6:0CoA) ⇌ 3-Oxooctanoyl-CoA + CoA | cytosol | 2.3.1.9 | WP_092790438.1 | -
3-hydroxyacyl-CoA dehydrogenase (3-oxooctanoyl-CoA) | 3-Oxooctanoyl-CoA + H+ + NADH ⇌ (S)-3-Hydroxyoctanoyl-CoA + NAD+ | cytosol | 1.1.1.35 | WP_092789428.1 or WP_092790442.1 | -
Acetyl-CoA C-acyltransferase (octanoyl-CoA) (r) | Acetyl-CoA + Octanoyl-CoA (n-C8:0CoA) ⇌ 3-Oxodecanoyl-CoA + CoA | cytosol | 2.3.1.9 | WP_092790438.1 | -
3-hydroxyacyl-CoA dehydrogenase (3-oxodecanoyl-CoA) | 3-Oxodecanoyl-CoA + H+ + NADH ⇌ (S)-3-Hydroxydecanoyl-CoA + NAD+ | cytosol | 1.1.1.35 | WP_092789428.1 or WP_092790442.1 | -
Acetyl-CoA C-acyltransferase (tetradecanoyl-CoA) (r) | Acetyl-CoA + Tetradecanoyl-CoA (n-C14:0CoA) ⇌ 3-Oxohexadecanoyl-CoA + CoA | cytosol | 2.3.1.9 | WP_092790438.1 | -
3-hydroxyacyl-CoA dehydrogenase (3-oxohexadecanoyl-CoA) | 3-Oxohexadecanoyl-CoA + H+ + NADH ⇌ (S)-3-Hydroxyhexadecanoyl-CoA + NAD+ | cytosol | 1.1.1.35 | WP_092789428.1 or WP_092790442.1 | -
Acetyl-CoA acyltransferase (hexadecanoyl-CoA), (r) | 3-Oxooctadecanoyl-CoA + CoA ⇌ Acetyl-CoA + Palmitoyl-CoA (n-C16:0CoA) | cytosol | - | - | -
Acetyl-CoA carboxylase | Acetyl-CoA + ATP + Bicarbonate → ADP + H+ + Malonyl-CoA + Phosphate | cytosol | 6.4.1.2 | WP_092789977.1 and WP_092793670.1 and WP_092793771.1 and WP_092793772.1 | -
Malonyl-CoA-ACP transacylase | Acyl carrier protein + Malonyl-CoA ⇌ CoA + Malonyl-[acyl-carrier protein] | cytosol | 2.3.1.86 | WP_092792286.1 or (WP_092791287.1 and WP_092792286.1) | -
Beta-ketoacyl-ACP synthase | Acetyl-ACP + H+ + Malonyl-[acyl-carrier protein] → Acyl carrier protein + Acetoacetyl-ACP + CO2 | cytosol | 2.3.1.86 | WP_092791286.1 or WP_092793698.1 | -
Acetyl-CoA ACP transacylase | Acyl carrier protein + Acetyl-CoA ⇌ Acetyl-ACP + CoA | cytosol | 2.3.1.86 | WP_092791286.1 or WP_092793698.1 or (WP_092791287.1 and WP_092792677.1) | -
Beta-ketoacyl-ACP synthase (2) | Acetyl-CoA + H+ + Malonyl-[acyl-carrier protein] → Acetoacetyl-ACP + CO2 + CoA | cytosol | 2.3.1.180 | WP_092791286.1 or WP_092792677.1 or WP_092793698.1 | -
3-hydroxy-myristoyl-ACP synthesis | Dodecanoyl-ACP (n-C12:0ACP) + 2 H+ + Malonyl-[acyl-carrier protein] + NADPH → (R)-3-Hydroxytetradecanoyl-[acyl-carrier protein] + Acyl carrier protein + CO2 + NADP+ | cytosol | - | WP_092791286.1 and WP_092794199.1 | -
Malonyl-ACP decarboxylase | H+ + Malonyl-[acyl-carrier protein] → Acetyl-ACP + CO2 | cytosol | 4.1.1.87 | WP_092791286.1 or WP_092793698.1 | -
3-hydroxyacyl-CoA dehydrogenase (3-oxooctadecanoyl-CoA), peroxisomal | 3-Oxooctadecanoyl-CoA + H+ + NADH ⇌ (S)-3-Hydroxyoctadecanoyl-CoA + NAD+ | cytosol | 1.1.1.35 | WP_092789428.1 | -
3-hydroxyacyl-CoA dehydrogenase (3-oxooctadecanoyl-CoA) | (S)-3-Hydroxyoctadecanoyl-CoA + NAD+ → 3-Oxooctadecanoyl-CoA + H+ + NADH | cytosol | 1.1.1.35 | - | -

Genes: WP_092791415.1, WP_092790438.1, WP_092789977.1, WP_092793670.1, WP_092793771.1, WP_092793772.1, WP_092790404.1, WP_092793610.1, WP_092791286.1, WP_092793698.1, WP_092791287.1, WP_092792677.1, WP_092788562.1, WP_092789428.1, WP_092790442.1, WP_092794199.1, WP_092792286.1